IMP biosynthesis via de novo pathway in Luteimonas gilva

Class: Purine metabolism. Proteins placed by automatic annotation (unreviewed entries).

Sub-pathway: IMP from 5-formamido-1-(5-phospho-D-ribosyl)imidazole-4-carboxamide
Step 1 of 1: IMP cyclohydrolase (EC 3.5.4.10); phosphoribosylaminoimidazolecarboxamide formyltransferase (EC 2.1.2.3). Genes: purH (FCE95_10970, A0A4U5JM57)
  IMP + H2O = 5-formamido-1-(5-phospho-D-ribosyl)imidazole-4-carboxamide [RHEA:18445]
  (6R)-10-formyltetrahydrofolate + 5-amino-1-(5-phospho-beta-D-ribosyl)imidazole-4-carboxamide = 5-formamido-1-(5-phospho-D-ribosyl)imidazole-4-carboxamide + (6S)-5,6,7,8-tetrahydrofolate [RHEA:22192]

Sub-pathway: N(1)-(5-phospho-D-ribosyl)glycinamide from 5-phospho-alpha-D-ribose 1-diphosphate
Step 1 of 2: amidophosphoribosyltransferase (EC 2.4.2.14). Genes: purF (FCE95_06535, A0A4V5ZQP6)
  5-phospho-beta-D-ribosylamine + L-glutamate + diphosphate = 5-phospho-alpha-D-ribose 1-diphosphate + L-glutamine + H2O [RHEA:14905]
Step 2 of 2: phosphoribosylamine--glycine ligase (EC 6.3.4.13). Genes: purD (FCE95_10965, A0A4V5ZPV9)
  5-phospho-beta-D-ribosylamine + glycine + ATP = N(1)-(5-phospho-beta-D-ribosyl)glycinamide + ADP + phosphate + H(+) [RHEA:17453]

Sub-pathway: N(2)-formyl-N(1)-(5-phospho-D-ribosyl)glycinamide from N(1)-(5-phospho-D-ribosyl)glycinamide (10-formyl THF route)
Step 1 of 1: phosphoribosylglycinamide formyltransferase 1 (EC 2.1.2.2). Genes: purN (FCE95_12555, A0A4U5JSA9)
  N(1)-(5-phospho-beta-D-ribosyl)glycinamide + (6R)-10-formyltetrahydrofolate = N(2)-formyl-N(1)-(5-phospho-beta-D-ribosyl)glycinamide + (6S)-5,6,7,8-tetrahydrofolate + H(+) [RHEA:15053]

Sub-pathway: N(2)-formyl-N(1)-(5-phospho-D-ribosyl)glycinamide from N(1)-(5-phospho-D-ribosyl)glycinamide (formate route)
Step 1 of 1: phosphoribosylglycinamide formyltransferase 2 (EC 6.3.1.21). Genes: purT (FCE95_05510, A0A4U5JZL4)
  N(1)-(5-phospho-beta-D-ribosyl)glycinamide + formate + ATP = N(2)-formyl-N(1)-(5-phospho-beta-D-ribosyl)glycinamide + ADP + phosphate + H(+) [RHEA:24829]

Sub-pathway: 5-amino-1-(5-phospho-D-ribosyl)imidazole from N(2)-formyl-N(1)-(5-phospho-D-ribosyl)glycinamide
Step 1 of 2: phosphoribosylformylglycinamidine synthase (EC 6.3.5.3). Genes: purL (FCE95_16715, A0A4U5JTN5)
  N(2)-formyl-N(1)-(5-phospho-beta-D-ribosyl)glycinamide + L-glutamine + ATP + H2O = 2-formamido-N(1)-(5-O-phospho-beta-D-ribosyl)acetamidine + L-glutamate + ADP + phosphate + H(+) [RHEA:17129]
Step 2 of 2: phosphoribosylformylglycinamidine cyclo-ligase (EC 6.3.3.1). Genes: purM (FCE95_12565, A0A4U5JWQ3)
  2-formamido-N(1)-(5-O-phospho-beta-D-ribosyl)acetamidine + ATP = 5-amino-1-(5-phospho-beta-D-ribosyl)imidazole + ADP + phosphate + H(+) [RHEA:23032]

Sub-pathway: 5-amino-1-(5-phospho-D-ribosyl)imidazole-4-carboxylate from 5-amino-1-(5-phospho-D-ribosyl)imidazole (N5-CAIR route)
Step 1 of 2: 5-(carboxyamino)imidazole ribonucleotide synthase (EC 6.3.4.18). Genes: purK (FCE95_13010, A0A4U5JQX5)
  5-amino-1-(5-phospho-beta-D-ribosyl)imidazole + hydrogencarbonate + ATP = 5-carboxyamino-1-(5-phospho-D-ribosyl)imidazole + ADP + phosphate + 2 H(+) [RHEA:19317]
Step 2 of 2: 5-(carboxyamino)imidazole ribonucleotide mutase (EC 5.4.99.18). Genes: purE (FCE95_13005, A0A4U5JMS6)
  5-carboxyamino-1-(5-phospho-D-ribosyl)imidazole + H(+) = 5-amino-1-(5-phospho-D-ribosyl)imidazole-4-carboxylate [RHEA:13193]

Sub-pathway: 5-amino-1-(5-phospho-D-ribosyl)imidazole-4-carboxamide from 5-amino-1-(5-phospho-D-ribosyl)imidazole-4-carboxylate
Step 1 of 2: phosphoribosylaminoimidazolesuccinocarboxamide synthase (EC 6.3.2.6). Genes: purC (FCE95_16145, A0A4V5ZPM3)
  5-amino-1-(5-phospho-D-ribosyl)imidazole-4-carboxylate + L-aspartate + ATP = (2S)-2-[5-amino-1-(5-phospho-beta-D-ribosyl)imidazole-4-carboxamido]succinate + ADP + phosphate + 2 H(+) [RHEA:22628]
Step 2 of 2: adenylosuccinate lyase (EC 4.3.2.2). Genes: purB (FCE95_02280, A0A4U5JTJ5)
  (2S)-2-[5-amino-1-(5-phospho-beta-D-ribosyl)imidazole-4-carboxamido]succinate = 5-amino-1-(5-phospho-beta-D-ribosyl)imidazole-4-carboxamide + fumarate [RHEA:23920]
  N(6)-(1,2-dicarboxyethyl)-AMP = fumarate + AMP [RHEA:16853]
